A KEGG organism pathway
Organism: Devosia sp. H5989 (Prokaryotes > Bacteria > Alphaproteobacteria > Devosia)
The steps and any description are KEGG's general ones. This genome's genes are matched to them by orthology.

## Reactions
- Succinate + Quinone => Fumarate + Hydroquinone. Quinone + Succinate <=> Hydroquinone + Fumarate (R02164, EC 1.3.5.1). Catalysed by succinate dehydrogenase flavoprotein subunit: XM25_17345; succinate dehydrogenase iron-sulfur subunit: XM25_17330; succinate dehydrogenase cytochrome b subunit: XM25_17355; succinate dehydrogenase membrane anchor subunit: XM25_17350.
- Ubiquinone + NADH + H+ => Ubiquinol + NAD+. Ubiquinone + NADH + H+ + 4 H+ <=> Ubiquinol + NAD+ + 4 H+ (R11945, EC 7.1.1.2). Catalysed by NADH-quinone oxidoreductase subunit A: XM25_07005; NADH-quinone oxidoreductase subunit B: XM25_07000; NADH-quinone oxidoreductase subunit C: XM25_06995; NADH-quinone oxidoreductase subunit D: XM25_06990; NADH-quinone oxidoreductase subunit E: XM25_06985; NADH-quinone oxidoreductase subunit F: XM25_06980; NADH-quinone oxidoreductase subunit G: XM25_06965; NADH-quinone oxidoreductase subunit H: XM25_06960; NADH-quinone oxidoreductase subunit I: XM25_06955; NADH-quinone oxidoreductase subunit J: XM25_06950; NADH-quinone oxidoreductase subunit K: XM25_06945; NADH-quinone oxidoreductase subunit L: XM25_06940; NADH-quinone oxidoreductase subunit M: XM25_06935; NADH-quinone oxidoreductase subunit N: XM25_06930.

## Other genes on the map
- XM25_02960: NADH dehydrogenase [K03885; EC 1.6.5.9]
- XM25_12380: Ubiquinol-cytochrome C reductase iron-sulfur subunit [K00411; EC 7.1.1.8]
- XM25_12375: Ubiquinol--cytochrome c reductase, cytochrome B subunit [K00412]
- XM25_12370: hypothetical protein [K00413]
- XM25_01405: protoheme IX farnesyltransferase [K02257; EC 2.5.1.141]
- XM25_01420: Cytochrome c oxidase polypeptide III [K02276; EC 7.1.1.9]
- XM25_01400: Cytochrome c oxidase polypeptide I [K02274; EC 7.1.1.9]
- XM25_01395: Cytochrome c oxidase polypeptide II [K02275; EC 7.1.1.9]
- XM25_01415: Cytochrome oxidase biogenesis protein Cox11-CtaG [K02258]
- XM25_05725: hypothetical protein [K02259; EC 1.17.99.9]
- XM25_05335: Cytochrome d ubiquinol oxidase subunit I [K00425; EC 7.1.1.7]
- XM25_07570: cytochrome D ubiquinol oxidase subunit I [K00425; EC 7.1.1.7]
- XM25_05340: Cytochrome d ubiquinol oxidase subunit II [K00426; EC 7.1.1.7]
- XM25_07575: cytochrome D ubiquinol oxidase subunit II [K00426; EC 7.1.1.7]
- XM25_05345: membrane protein [K00424; EC 7.1.1.7]
- XM25_13145: cytochrome C [K08738]
- XM25_20280: hypothetical protein [K08738]
- XM25_17015: ATP F0F1 synthase subunit alpha [K02111; EC 7.1.2.2, 7.2.2.1]
- XM25_08525: hypothetical protein [K02111; EC 7.1.2.2, 7.2.2.1]
- XM25_17005: ATP synthase F0F1 subunit beta [K02112; EC 7.1.2.2, 7.2.2.1]
- XM25_08490: ATP F0F1 synthase subunit beta [K02112; EC 7.1.2.2, 7.2.2.1]
- XM25_17010: ATP synthase F0F1 subunit gamma [K02115]
- XM25_08530: ATP synthase gamma chain [K02115]
- XM25_17020: ATP synthase F0F1 subunit delta [K02113]
- XM25_17000: hypothetical protein [K02114]
- XM25_08495: ATP synthase epsilon chain [K02114]
- XM25_01515: ATP synthase F0 sector subunit a [K02108]
- XM25_08510: ATP synthase F0F1 subunit A [K02108]
- XM25_15270: hypothetical protein [K02109]
- XM25_01500: ATP synthase F0 sector subunit b [K02109]
- XM25_01505: ATP synthase B' chain [K02109]
- XM25_08520: ATP synthase F0 sector subunit b [K02109]
- XM25_01510: ATP synthase F0 sector subunit c [K02110]
- XM25_08515: ATP F0F1 synthase subunit C [K02110]
- XM25_17220: Inorganic pyrophosphatase [K01507; EC 3.6.1.1]
- XM25_09075: Polyphosphate kinase [K00937; EC 2.7.4.1]
- XM25_22345: UDP-galactose-lipid carrier transferase [K22468; EC 2.7.4.34]

## Compounds on the reference map, across all species
H2O; ATP; NAD+; NADH; Oxygen; ADP; Orthophosphate; Diphosphate; Succinate; H+; Fumarate; Triphosphate

Name of this pathway: Oxidative phosphorylation - Devosia sp. H5989
KEGG pathway deq00190
Class: Metabolism > Energy metabolism

## Modules complete in this genome
- Cytochrome bd ubiquinol oxidase (M00153)
- NADH:quinone oxidoreductase, prokaryotes (M00144)
- Succinate dehydrogenase, prokaryotes (M00149)
- Cytochrome bc1 complex respiratory unit (M00151)
- Cytochrome c oxidase, prokaryotes (M00155)
- F-type ATPase, prokaryotes and chloroplasts (M00157)
